Protein modification > lipidation > glycophosphatidylinositol (GPI) anchor addition
Carica papaya, MapMan bin assignment (PLAZA 5.0)

Identifier: 18.3.4
Parent bin: Protein modification > lipidation
Child terms with annotated genes: Protein modification > lipidation > glycophosphatidylinositol (GPI) anchor addition > GPI pre-assembly (13); Protein modification > lipidation > glycophosphatidylinositol (GPI) anchor addition > GPI transamidase complex (5)

Protein modification > lipidation > glycophosphatidylinositol (GPI) anchor addition > GPI pre-assembly (13):
Cpa.g.c32558.1 Cpa.g.sc14.108 Cpa.g.sc14.89 Cpa.g.sc17.6 Cpa.g.sc1833.2 Cpa.g.sc42.125 Cpa.g.sc437.1 Cpa.g.sc52.62 Cpa.g.sc65.21 Cpa.g.sc66.74 Cpa.g.sc80.32 Cpa.g.sc9.382 Cpa.g.sc90.15

Protein modification > lipidation > glycophosphatidylinositol (GPI) anchor addition > GPI transamidase complex (5):
Cpa.g.sc130.81, Cpa.g.sc74.79, Cpa.g.sc8.131, Cpa.g.sc172.16, Cpa.g.sc8.135
